Organism: Secale cereale
Source: MapMan bin assignment (PLAZA 5.0)

Genes assigned to this bin (5):
GWHGASIY000817, GWHGASIY000114, GWHGASIY025897, GWHGASIY000813, GWHGASIY037510

MapMan bin: Secondary metabolism > terpenoids > carotenoid biosynthesis > apocarotenoids > zaxinone synthase (ZAS)
Identifier: 9.1.6.3.3
Parent bin: Secondary metabolism > terpenoids > carotenoid biosynthesis > apocarotenoids
